MapMan bin: RNA processing > pre-mRNA splicing > spliceosome assembly and disassembly > RNA helicase activities > RNA helicase (Prp16)
Species: Oryza sativa Kitaake
Database: MapMan bin assignment (PLAZA 5.0)
Identifier: 16.2.7.1.6
Parent bin: RNA processing > pre-mRNA splicing > spliceosome assembly and disassembly > RNA helicase activities

Genes assigned to this bin (1):
- OsKitaake07g155900
